MapMan bin: Multi-process regulation > phosphatidylinositol and inositol phosphate system > biosynthesis > phosphatidylinositol kinase activities > phosphatidylinositol 4-kinase activities > phosphatidylinositol 4-kinase (PI4K-alpha)
Species: Oryza sativa ssp. japonica
Database: MapMan bin assignment (PLAZA 5.0)
Identifier: 27.5.1.4.2.1
Parent bin: Multi-process regulation > phosphatidylinositol and inositol phosphate system > biosynthesis > phosphatidylinositol kinase activities > phosphatidylinositol 4-kinase activities

Genes assigned to this bin (1):
- LOC4333883 (phosphatidylinositol 4-kinase alpha 1)
